GDP-L-fucose biosynthesis via de novo pathway in Marinococcus halophilus

Class: Nucleotide-sugar biosynthesis. Proteins placed by automatic annotation (unreviewed entries).

Sub-pathway: GDP-L-fucose from GDP-alpha-D-mannose
Step 2 of 2: GDP-L-fucose synthase (EC 1.1.1.271). Genes: fcl (MHA01_06230, A0A510Y311)
  GDP-beta-L-fucose + NADP(+) = GDP-4-dehydro-alpha-D-rhamnose + NADPH + H(+) [RHEA:18885]
